Organism: Lolium perenne
Source: MapMan bin assignment (PLAZA 5.0)

Genes assigned to this bin (1):
- V3.Lp_chr6_0G12860

MapMan bin: Amino acid metabolism > biosynthesis > glutamate family > glutamate-derived amino acids > ornithine > N-acetylglutamate kinase
Identifier: 4.1.1.1.1.2
Parent bin: Amino acid metabolism > biosynthesis > glutamate family > glutamate-derived amino acids > ornithine
